One subsystem of EMBL GEMs Bacillus eiseniae FJAT 2352, a genome-scale metabolic model of Bacillus eiseniae FJAT 2352: 5 reactions and 4 genes.
The model file names no subsystems; reactions are grouped by the subsystem or pathway that their identifiers have in BiGG, VMH, KEGG or MetaCyc, so a group may be only a fragment of its pathway.

reaction | equation | compartment | EC | gene rule | PMID
Catechol 2 3 dioxygenase | O2 + Catechol => 2-Hydroxymuconate semialdehyde | cytosol | 1.13.11.2 | - | -
2 Hydroxymuconate semialdehyde | H2O + NAD+ + 2-Hydroxymuconate semialdehyde => 3 H+ + NADH + 2-Hydroxymuconate | cytosol | 1.2.1.85 | WP_066198386.1 | -
4 oxalocrotonate tautomerase | 2-Hydroxymuconate <=> 4-oxalocrotonate | cytosol | 5.3.2.6 | WP_066198380.1 | -
4 oxalocrotonate decarboxylase | H+ + 4-oxalocrotonate => CO2 + 2-Oxopent-4-enoate | cytosol | - | WP_066198900.1 | -
2 hydroxymuconic semi aldehyde | H2O + 2-Hydroxymuconate semialdehyde => Formate + 2 H+ + 2-Oxopent-4-enoate | cytosol | 3.7.1.9 | WP_066193809.1 | -

Subsystem: Aromatic Compounds Degradation, Toluene Pathway